# Bacterial chemotaxis - Roseobacter denitrificans
KEGG pathway rde02030
Organism: Roseobacter denitrificans (Prokaryotes > Bacteria > Alphaproteobacteria > Roseobacter)
Projected from a reference pathway through KEGG orthologs, so not all of it need apply to this organism.
Class: Cellular Processes > Cell motility

Interactions and regulation (reference wiring, genes placed by orthology):
  cheA activates cheY and cheB/RD1_3107 [cheBR] by phosphorylation.
  cheB/RD1_3107 [cheBR] activates and inhibits mcpA/mcp/RD1_2605 [mcp] by demethylation.
  mcpA/mcp/RD1_2605 [mcp] activates the complex of cheW + cheA.
  cheY acts indirectly on the complex of fliN + RD1_2838 [fliM] + fliG.
  The complex of fliN + RD1_2838 [fliM] + fliG acts indirectly on the complex of motA + motB/RD1_3382 [motB].
  cheD activates mcpA/mcp/RD1_2605 [mcp].
  cheR/RD1_3107 [cheBR] activates and inhibits mcpA/mcp/RD1_2605 [mcp] by methylation.
  fliN inhibits cheY by dephosphorylation.
  D-Ribose activates RD1_0864 [rbsB].

Genes:
  mcpA (RD1_3582): methyl-accepting chemotaxis protein McpA [K03406]
  mcp (RD1_2161): methyl-accepting chemotaxis protein, putative [K03406]
  mcpA (RD1_2513): methyl-accepting chemotaxis protein McpA [K03406]
  RD1_2605: methyl-accepting chemotaxis protein, putative [K03406]
  RD1_0864: ribose ABC transporter, periplasmic binding component, putative [K10439]
  cheA (RD1_3059): chemotaxis protein CheA [K03407; EC 2.7.13.3]
  cheW (RD1_3060): chemotaxis protein CheW [K03408]
  cheY (RD1_3058): chemotaxis protein CheY, putative [K03413]
  cheY (RD1_3062): chemotaxis response regulator CheY [K03413]
  cheB (RD1_2244): chemotaxis response regulator protein-glutamate methylesterase [K03412; EC 3.1.1.61, 3.5.1.44]
  RD1_3107: probable regulator protein containing CheR-and CheB-like domains [K13924; EC 2.1.1.80, 3.1.1.61]
  cheD (RD1_2245): chemotaxis protein CheD, putative [K03411; EC 3.5.1.44]
  cheR (RD1_3061): chemotaxis protein methyltransferase [K00575; EC 2.1.1.80]
  fliG (RD1_2558): flagellar motor switch protein FliG, putative [K02410]
  RD1_2838: conserved hypothetical protein [K02416]
  fliN (RD1_0266): flagellar motor switch protein FliN, putative [K02417]
  motA (RD1_0273): chemotaxis MotA protein [K02556]
  RD1_3382: conserved hypothetical protein [K02557]
  motB (RD1_0583): chemotaxis protein MotB, putative [K02557]
